EMBL GEMs Chitinilyticum litopenaei DSM 21440: Lysine metabolism
Organism: Chitinilyticum litopenaei DSM 21440
16 reactions and 6 genes.
The model file names no subsystems; reactions are grouped by the subsystem or pathway that their identifiers have in BiGG, VMH, KEGG or MetaCyc, so a group may be only a fragment of its pathway.

1. Lysine oxygenase, EC 1.13.12.2
   L-Lysine + O2 → CO2 + H+ + H2O + 5-Aminopentanamide  (cytosol)

2. APENTAMAH, EC 3.5.1.30
   H2O + 5-Aminopentanamide → 5-Aminopentanoate + Ammonia  (cytosol)

3. 5-aminopentanoate:2-oxoglutarate aminotransferase, EC 2.6.1.48
   2-Oxoglutarate + 5-Aminopentanoate ⇌ L-Glutamate + 5-Oxopentanoate  (cytosol)

4. 2 aminoadipate transaminase, EC 2.6.1.39
   L-Glutamate + 2 Oxoadipate ⇌ 2-Oxoglutarate + L 2 Aminoadipate  (cytosol)

5. D Lysine2 oxoglutarate aminotransferase
   2-Oxoglutarate + D-Lysine ⇌ D-Glutamate + 6-Amino-2-oxohexanoate  (cytosol)

6. PPD2CSPp spontaneous cyclization reaction
   6-Amino-2-oxohexanoate ⇌ H2O + Delta1-Piperideine-2-carboxylate  (cytosol)

7. L PipecolateNADP 2 oxidoreductase, EC 1.5.1.21
   H+ + NADPH + Delta1-Piperideine-2-carboxylate → NADP+ + L-Pipecolate  (cytosol)

8. L Pipecolateoxygen 1 6 oxidoreductase, EC 1.5.3.7
   O2 + L-Pipecolate → H+ + Hydrogen peroxide + 2,3,4,5-Tetrahydropyridine-2-carboxylate  (cytosol)

9. AAPSAS, EC 1.2.1.31, 1.4.1.18
   H+ + H2O + 2,3,4,5-Tetrahydropyridine-2-carboxylate ⇌ L 2 Aminoadipate 6 semialdehyde  (cytosol)

10. L-aminoadipate-semialdehyde dehydrogenase (NADH), EC 1.2.1.31
   H2O + NAD+ + L 2 Aminoadipate 6 semialdehyde → 2 H+ + NADH + L 2 Aminoadipate  (cytosol)
   Genes: WP_051304579.1

11. Glutarate-semialdehyde:NAD+ oxidoreductase, EC 1.2.1.20
   H2O + NAD+ + 5-Oxopentanoate → 2 H+ + NADH + Glutarate  (cytosol)
   Genes: WP_028454142.1 or WP_028455134.1

12. Glutaryl-CoA synthetase, EC 6.2.1.6
   ATP + CoA + Glutarate → ADP + Phosphate + Glutaryl-CoA  (cytosol)
   Genes: WP_028456111.1

13. Glutaryl-CoA dehydrogenase (citosol), EC 1.3.99.7
   FAD + H+ + Glutaryl-CoA → Crotonoyl-CoA + CO2 + FADH2  (cytosol)

14. Lysine racemase, EC 5.1.1.9
   L-Lysine ⇌ D-Lysine  (cytosol)

15. 2 Oxoadipatelipoamde 2 oxidoreductase decarboxylating and acceptor succinylating, EC 1.2.4.2
   H+ + 2 Oxoadipate + Lipoamide → CO2 + S-Glutaryldihydrolipoamide  (cytosol)
   Genes: WP_028456108.1

16. Glutaryl CoAdihydrolipoamide S succinyltransferase, EC 2.3.1.61
   CoA + S-Glutaryldihydrolipoamide → Dihydrolipoamide + Glutaryl-CoA  (cytosol)
   Genes: WP_028456107.1

Genes: WP_051304579.1, WP_028456111.1, WP_028456107.1, WP_028456108.1, WP_028454142.1, WP_028455134.1